Terpenoid backbone biosynthesis - Picosynechococcus sp. PCC 7002
KEGG pathway syp00900
Organism: Picosynechococcus sp. PCC 7002 (Prokaryotes > Bacteria > Cyanobacteriota > Picosynechococcus)
The steps and any description are KEGG's general ones. This genome's genes are matched to them by orthology.
Class: Metabolism > Metabolism of terpenoids and polyketides

Terpenoids, also known as isoprenoids, are a large class of natural products consisting of isoprene (C5) units. There are two biosynthetic pathways, the mevalonate pathway and the non-mevalonate pathway or the MEP/DOXP pathway, for the terpenoid building blocks: isopentenyl diphosphate (IPP) and dimethylallyl diphosphate (DMAPP). The action of prenyltransferases then generates higher-order building blocks: geranyl diphosphate (GPP), farsenyl diphosphate (FPP), and geranylgeranyl diphosphate (GGPP), which are the precursors of monoterpenoids (C10), sesquiterpenoids (C15), and diterpenoids (C20), respectively. Condensation of these building blocks gives rise to the precursors of sterols (C30) and carotenoids (C40). The MEP/DOXP pathway is absent in higher animals and fungi, but in green plants the MEP/DOXP and mevalonate pathways co-exist in separate cellular compartments. The MEP/DOXP pathway, operating in the plastids, is responsible for the formation of essential oil monoterpenes and linalyl acetate, some sesquiterpenes, diterpenes, and carotenoids and phytol. The mevalonate pathway, operating in the cytosol, gives rise to triterpenes, sterols, and most sesquiterpenes.

[C5 isoprenoid biosynthesis, non-mevalonate pathway (module M00096, complete in this genome)]
1) D-Glyceraldehyde 3-phosphate + Pyruvate <=> 1-Deoxy-D-xylulose 5-phosphate. Pyruvate + D-Glyceraldehyde 3-phosphate <=> 1-Deoxy-D-xylulose 5-phosphate + CO2 (R05636, EC 2.2.1.7). Catalysed by 1-deoxy-D-xylulose-5-phosphate synthase: dxs (SYNPCC7002_A1172).
2) 1-Deoxy-D-xylulose 5-phosphate => 2-C-Methyl-D-erythritol 4-phosphate. 2-C-Methyl-D-erythritol 4-phosphate + NADP+ <=> 1-Deoxy-D-xylulose 5-phosphate + NADPH + H+ (R05688, EC 1.1.1.267). Catalysed by 1-deoxy-D-xylulose-5-phosphate reductoisomerase: dxr (SYNPCC7002_A0818).
3) 2-C-Methyl-D-erythritol 4-phosphate => 4-(Cytidine 5'-diphospho)-2-C-methyl-D-erythritol. 2-C-Methyl-D-erythritol 4-phosphate + CTP <=> 4-(Cytidine 5'-diphospho)-2-C-methyl-D-erythritol + Diphosphate (R05633, EC 2.7.7.60). Catalysed by 2-C-methyl-D-erythritol 4-phosphate cytidylyltransferase: ispD (SYNPCC7002_A1905).
4) 4-(Cytidine 5'-diphospho)-2-C-methyl-D-erythritol => 2-Phospho-4-(cytidine 5'-diphospho)-2-C-methyl-D-erythritol. 4-(Cytidine 5'-diphospho)-2-C-methyl-D-erythritol + ATP <=> 2-Phospho-4-(cytidine 5'-diphospho)-2-C-methyl-D-erythritol + ADP (R05634, EC 2.7.1.148). Catalysed by 4-diphosphocytidyl-2-C-methyl-D-erythritol kinase: ispE (SYNPCC7002_A2416).
5) 2-Phospho-4-(cytidine 5'-diphospho)-2-C-methyl-D-erythritol => 2-C-Methyl-D-erythritol 2,4-cyclodiphosphate. 2-Phospho-4-(cytidine 5'-diphospho)-2-C-methyl-D-erythritol <=> 2-C-Methyl-D-erythritol 2,4-cyclodiphosphate + CMP (R05637, EC 4.6.1.12). Catalysed by 2-C-methyl-D-erythritol 2,4-cyclodiphosphate synthase: ispF (SYNPCC7002_A1166).
6) 2-C-Methyl-D-erythritol 2,4-cyclodiphosphate => 1-Hydroxy-2-methyl-2-butenyl 4-diphosphate. 2-C-Methyl-D-erythritol 2,4-cyclodiphosphate + 2 Reduced ferredoxin <=> 1-Hydroxy-2-methyl-2-butenyl 4-diphosphate + H2O + 2 Oxidized ferredoxin (R08689, EC 1.17.7.1). Catalysed by (E)-4-hydroxy-3-methylbut-2-enyl-diphosphate synthase: ispG (SYNPCC7002_A0743). Alternatively: 1-Hydroxy-2-methyl-2-butenyl 4-diphosphate + H2O + Oxidized flavodoxin <=> 2-C-Methyl-D-erythritol 2,4-cyclodiphosphate + Reduced flavodoxin (R10859, EC 1.17.7.3). Catalysed by (E)-4-hydroxy-3-methylbut-2-enyl-diphosphate synthase: ispG.
7) 1-Hydroxy-2-methyl-2-butenyl 4-diphosphate => Isopentenyl diphosphate. 1-Hydroxy-2-methyl-2-butenyl 4-diphosphate + 2 Reduced ferredoxin + 2 H+ <=> Isopentenyl diphosphate + 2 Oxidized ferredoxin + H2O (R05884, EC 1.17.7.4). Catalysed by 4-hydroxy-3-methylbut-2-en-1-yl diphosphate reductase: ispH (SYNPCC7002_A0517).
8) Isopentenyl diphosphate <=> Dimethylallyl diphosphate (R01123, EC 5.3.3.2). Catalysed by isopentenyl-diphosphate Delta-isomerase: fni (SYNPCC7002_A1132).

[C10-C20 isoprenoid biosynthesis, bacteria (module M00364, complete in this genome)]
1) Dimethylallyl diphosphate + Isopentenyl diphosphate => Geranyl diphosphate. Dimethylallyl diphosphate + Isopentenyl diphosphate <=> Diphosphate + Geranyl diphosphate (R01658, EC 2.5.1.1). Catalysed by geranylgeranyl diphosphate synthase, type II: crtE (SYNPCC7002_A1085).
2) Geranyl diphosphate + Isopentenyl diphosphate => trans,trans-Farnesyl diphosphate. Geranyl diphosphate + Isopentenyl diphosphate <=> Diphosphate + trans,trans-Farnesyl diphosphate (R02003, EC 2.5.1.10). Catalysed by geranylgeranyl diphosphate synthase, type II: crtE.
3) trans,trans-Farnesyl diphosphate + Isopentenyl diphosphate => Geranylgeranyl diphosphate. trans,trans-Farnesyl diphosphate + Isopentenyl diphosphate <=> Diphosphate + Geranylgeranyl diphosphate (R02061, EC 2.5.1.29). Catalysed by geranylgeranyl diphosphate synthase, type II: crtE.

[Further reactions]
  trans-Anhydromevalonate 5-phosphate => Isopentenyl phosphate. trans-Anhydromevalonate 5-phosphate <=> Isopentenyl phosphate + CO2 (R12895, EC 4.1.1.126). Catalysed by flavin prenyltransferase: ubiX (SYNPCC7002_A1411).
  1-Hydroxy-2-methyl-2-butenyl 4-diphosphate => Dimethylallyl diphosphate. Dimethylallyl diphosphate + 2 Oxidized ferredoxin + H2O <=> 1-Hydroxy-2-methyl-2-butenyl 4-diphosphate + 2 Reduced ferredoxin + 2 H+ (R08210, EC 1.17.7.4). Catalysed by 4-hydroxy-3-methylbut-2-en-1-yl diphosphate reductase: ispH.
  Geranyl diphosphate => all-trans-Nonaprenyl diphosphate. Geranyl diphosphate + 7 Isopentenyl diphosphate <=> all-trans-Nonaprenyl diphosphate + 7 Diphosphate (R09250, EC 2.5.1.84). Catalysed by all-trans-nonaprenyl-diphosphate synthase: sdsA (SYNPCC7002_A0580).
  trans,trans-Farnesyl diphosphate => di-trans,poly-cis-Undecaprenyl diphosphate. trans,trans-Farnesyl diphosphate + 8 Isopentenyl diphosphate <=> di-trans,poly-cis-Undecaprenyl diphosphate + 8 Diphosphate (R06447, EC 2.5.1.31). Catalysed by undecaprenyl diphosphate synthase: uppS (SYNPCC7002_A0099).
  Geranylgeranyl diphosphate => Phytyl diphosphate. Geranylgeranyl diphosphate + 3 H+ + 3 NADPH <=> Phytyl diphosphate + 3 NADP+ (R02063, EC 1.3.1.83). Catalysed by geranylgeranyl diphosphate/geranylgeranyl-bacteriochlorophyllide a reductase: chlP (SYNPCC7002_A2476).
  Geranylgeranyl diphosphate => all-trans-Nonaprenyl diphosphate. Geranylgeranyl diphosphate + 5 Isopentenyl diphosphate <=> all-trans-Nonaprenyl diphosphate + 5 Diphosphate (R09251, EC 2.5.1.85). Catalysed by all-trans-nonaprenyl-diphosphate synthase: sdsA.

[Compounds on the reference map, across all species]
Pyruvate; Acetyl-CoA; D-Glyceraldehyde 3-phosphate; Isopentenyl diphosphate; Dimethylallyl diphosphate; Acetoacetyl-CoA; Geranyl diphosphate; Geranylgeranyl diphosphate; (S)-3-Hydroxy-3-methylglutaryl-CoA; (R)-Mevalonate; trans,trans-Farnesyl diphosphate; (R)-5-Phosphomevalonate; (2E,6E)-Farnesol; (R)-5-Diphosphomevalonate; all-trans-Hexaprenyl diphosphate; cis-1,4-Polyisoprene; 2-trans,6-trans-Farnesal; all-trans-Nonaprenyl diphosphate; all-trans-Octaprenyl diphosphate; all-trans-Heptaprenyl diphosphate; all-trans-Pentaprenyl diphosphate; Protein C-terminal S-farnesyl-L-cysteine; di-trans,poly-cis-Undecaprenyl diphosphate; Protein C-terminal S-farnesyl-L-cysteine methyl ester; Phytyl diphosphate; ditrans,polycis-Polyprenyl diphosphate; Polyprenol; 2-C-Methyl-D-erythritol 4-phosphate; 4-(Cytidine 5'-diphospho)-2-C-methyl-D-erythritol; 2-Phospho-4-(cytidine 5'-diphospho)-2-C-methyl-D-erythritol; 1-Deoxy-D-xylulose 5-phosphate; 2-C-Methyl-D-erythritol 2,4-cyclodiphosphate; 1-Hydroxy-2-methyl-2-butenyl 4-diphosphate; Isoprene; 2-cis,6-trans-Farnesyl diphosphate; all-trans-Decaprenyl diphosphate; trans,octacis-Decaprenyl diphosphate; Farnesylcysteine; 2-cis,6-cis-Farnesyl diphosphate; tritrans,heptacis-Undecaprenyl diphosphate; trans,polycis-Polyprenyl diphosphate; S-Farnesyl protein; trans,trans-Farnesyl phosphate; Isopentenyl phosphate; (R)-Mevalonate 3-phosphate; (R)-Mevalonate 3,5-bisphosphate; trans-Anhydromevalonate 5-phosphate

[Modules complete in this genome]
  C10-C20 isoprenoid biosynthesis, bacteria (M00364)
  C5 isoprenoid biosynthesis, non-mevalonate pathway (M00096)

[Related pathways]
  Glycolysis / Gluconeogenesis; Ubiquinone and other terpenoid-quinone biosynthesis; Cysteine and methionine metabolism; Carotenoid biosynthesis
